One subsystem of EMBL GEMs Bradyrhizobium lablabi GAS522, a genome-scale metabolic model of Bradyrhizobium lablabi GAS522: 3 reactions and 3 genes.
The model file names no subsystems; reactions are grouped by the subsystem or pathway that their identifiers have in BiGG, VMH, KEGG or MetaCyc, so a group may be only a fragment of its pathway.

1. HSDx, EC 1.1.1.3
   L-Homoserine + NAD+ <-> L-Aspartate 4-semialdehyde + H+ + NADH  (cytosol)
   Genes: WP_074829177.1

2. L-allo-Threonine Aldolase, EC 4.1.2.5
   L-Allo-threonine -> Acetaldehyde + Glycine  (cytosol)
   Genes: WP_074815435.1 or WP_074832413.1

3. Threonine aldolase, EC 4.1.2.5
   L-Threonine -> Acetaldehyde + Glycine  (cytosol)
   Genes: WP_074815435.1 or WP_074832413.1

Subsystem: Glycine, serine, alanine, and threonine metabolism